DTTP biosynthesis in Frankliniella occidentalis

Class: Pyrimidine metabolism. Proteins placed by automatic annotation (unreviewed entries).

Member: thymidylate synthase (EC 2.1.1.45). Genes: LOC113203633 (A0A6J1S0Q4)
  dUMP + (6R)-5,10-methylene-5,6,7,8-tetrahydrofolate = 7,8-dihydrofolate + dTMP [RHEA:12104]
